AGORA2 Enterococcus faecalis PC1 1: Miscellaneous
Organism: Enterococcus faecalis PC1 1
12 reactions and 19 genes.

1. Amide hydrolase
   Amide + Water ⇌ R total + Ammonium  (cytosol)
   Genes: (CUI_RS03810 or CUI_RS14970) or WP_002367364.1

2. cyclic 2,3-diphosphoglycerate synthase
   2,3-bisphosphonato-D-glycerate(5-) + ATP + proton ⇌ ADP + Cyclic 2,3-bisphospho-D-glycerate + hydrogenphosphate  (cytosol)
   Genes: CUI_RS07990 or WP_002359233.1

3. D-Glyceraldehyde 3-phosphate phosphatase
   L-arginine + Glyceraldehyde 3-phosphate ⇌ proton + L-N2-(2-Carboxyethyl)arginine + hydrogenphosphate  (cytosol)
   Genes: WP_002356562.1 or CUI_RS13345 or CUI_RS14845 or WP_002357969.1

4. Carboxylic Acid Dissociation, EC 4.2.1.1
   Carbon dioxide + Water ⇌ proton + Bicarbonate  (cytosol)
   Genes: WP_002381850.1
   MetaNetX MNXR2856

5. alcohol:NAD+ oxidoreductase
   2-Hydroxymethylnaphthalene + Nicotinamide adenine dinucleotide ⇌ 2-Naphthaldehyde + proton + Nicotinamide adenine dinucleotide - reduced  (cytosol)
   Genes: CUI_RS14435 or WP_002365378.1 or CUI_RS16425 or WP_002391811.1 or WP_002357501.1

6. alcohol:NAD+ oxidoreductase
   1-Hydroxymethylnaphthalene + Nicotinamide adenine dinucleotide ⇌ 1-Naphthaldehyde + proton + Nicotinamide adenine dinucleotide - reduced  (cytosol)
   Genes: CUI_RS14435 or WP_002357501.1 or WP_002365378.1 or WP_002391811.1 or CUI_RS16425

7. primary_alcohol:NAD+ oxidoreductase
   Primary alcohol + Nicotinamide adenine dinucleotide ⇌ Aldehyde + proton + Nicotinamide adenine dinucleotide - reduced  (cytosol)
   Genes: CUI_RS14435 or WP_002357501.1 or WP_002391811.1 or CUI_RS16425 or WP_002365378.1

8. [Acetyl-CoA carboxylase] phosphate phosphohydrolase
   [Acetyl-CoA carboxylase] phosphate + Water ⇌ [Acetyl-CoA carboxylase] + proton + hydrogenphosphate  (cytosol)
   Genes: WP_002399081.1

9. Peroxidase (Multiple Substrates), EC 1.11.1.21, 1.11.1.6, 1.11.1.7
   Hydrogen peroxide + methanol → formaldehyde + 2 Water  (cytosol)
   Genes: CUI_RS16250 or WP_002365671.1
   Rhea 30694; KEGG R00602; MetaNetX MNXR103159

10. Secondary_alcohol:NAD+ oxidoreductase
   Secondary alcohol + Nicotinamide adenine dinucleotide ⇌ proton + Ketone + Nicotinamide adenine dinucleotide - reduced  (cytosol)
   Genes: CUI_RS14435 or CUI_RS16425 or WP_002391811.1 or WP_002365378.1 or WP_002357501.1

11. CTP:D-Tagatose 6-Phosphate 1-Phosphotransferase
   D-tagatofuranose 6-phosphate(2-) + CTP ⇌ D-tagatofuranose 1,6-bisphosphate(4-) + CDP + proton  (cytosol)
   Genes: CUI_RS07725
   MetaNetX MNXR105355

12. ITP:D-Tagatose 6-Phosphate 1-Phosphotransferase
   D-tagatofuranose 6-phosphate(2-) + ITP(3-) ⇌ D-tagatofuranose 1,6-bisphosphate(4-) + proton + IDP(3-)  (cytosol)
   Genes: CUI_RS07725
   MetaNetX MNXR105356

Genes: CUI_RS03810, CUI_RS14970, WP_002367364.1, CUI_RS07990, WP_002359233.1, WP_002356562.1, CUI_RS13345, CUI_RS14845, WP_002357969.1, WP_002381850.1, CUI_RS14435, WP_002365378.1, CUI_RS16425, WP_002391811.1, WP_002357501.1, WP_002399081.1, CUI_RS16250, WP_002365671.1, CUI_RS07725